IMP biosynthesis via salvage pathway in Gallus gallus

Class: Purine metabolism. Proteins placed by automatic annotation (unreviewed entries).

Other members. Genes: A0A860G8M5
